A KEGG organism pathway
Organism: Halobacteriovorax marinus (Prokaryotes > Bacteria > Bdellovibrionota > Halobacteriovorax)
The steps and any description are KEGG's general ones. This genome's genes are matched to them by orthology.

Reactions
L-Tyrosine <=> 3-(4-Hydroxyphenyl)pyruvate. L-Tyrosine + 2-Oxoglutarate <=> 3-(4-Hydroxyphenyl)pyruvate + L-Glutamate (R00734, EC 2.6.1.1, 2.6.1.9). Catalysed by aspartate aminotransferase: BMS_2649, aspC (BMS_2692); histidinol-phosphate aminotransferase: hisC (BMS_0246).

Name of this pathway: Novobiocin biosynthesis - Halobacteriovorax marinus
KEGG pathway bmx00401
Class: Metabolism > Biosynthesis of other secondary metabolites
